Organism: Musa acuminata
Source: MapMan bin assignment (PLAZA 5.0)

Genes assigned to this bin (1):
- Ma11_g06190

MapMan bin: Coenzyme metabolism > iron-sulfur cluster assembly machinery > plastidial SUF system > transfer phase > redox-dependent regulator (BolA4)
Identifier: 7.11.1.2.5
Parent bin: Coenzyme metabolism > iron-sulfur cluster assembly machinery > plastidial SUF system > transfer phase
